Clusters of the STRING functional association network
Organism: Saccharolobus solfataricus P2

Mixed, incl. Cell division: SSO_RS00155, segC, soj, SSO_RS00170, SSO_RS00175
MFS transporter superfamily, and Coiled coil: SSO_RS06735, SSO_RS06740, SSO_RS06745, SSO_RS06750, SSO_RS06755
Mixed, incl. Sulfocyanin, and Protein of unknown function DUF1404: SSO_RS14400, SSO_RS14405, soxE, SSO_RS14440, SSO_RS14445
Mostly uncharacterized, incl. Photosynthesis, and 3 iron, 4 sulfur cluster binding: SSO_RS07795, SSO_RS08500, SSO_RS08505, SSO_RS08510, SSO_RS08515, SSO_RS08520, SSO_RS08715, SSO_RS08720, SSO_RS08770, SSO_RS08775, SSO_RS08780, SSO_RS08785, SSO_RS16440, SSO_RS09025, SSO_RS09030, SSO_RS07790, SSO_RS07800, SSO_RS16300, SSO_RS16305, zfx-2, zfx-2-2
Mostly uncharacterized, incl. 3 iron, 4 sulfur cluster binding, and Photosynthesis: SSO_RS08500, SSO_RS08505, SSO_RS08510, SSO_RS08515, SSO_RS08520, SSO_RS08715, SSO_RS08720, SSO_RS08770, SSO_RS08775, SSO_RS08780, SSO_RS08785, SSO_RS16440, SSO_RS09025, SSO_RS09030, zfx-2, zfx-2-2
Mixed, incl. Photosynthesis, and Protein of unknown function DUF929: SSO_RS08770, SSO_RS08775, SSO_RS08780, SSO_RS08785, SSO_RS16440, SSO_RS09025, SSO_RS09030
Mixed, incl. Hemerythrin-like, and SinI-like, DNA-binding domain: SSO_RS08500, SSO_RS08505, SSO_RS08510, SSO_RS08515, SSO_RS08520
Mixed, incl. Photosynthesis, and Zinc finger C2H2 superfamily: SSO_RS07795, SSO_RS07790, SSO_RS07800, SSO_RS16300, SSO_RS16305
Mixed, incl. PIN domain, and SpoVT-AbrB domain superfamily: SSO_RS14925, SSO_RS17230, SSO_RS14930, SSO_RS14935, SSO_RS07280, SSO_RS07285, vapB, SSO_RS08000, SSO_RS08005, SSO_RS08420, SSO_RS16375, SSO_RS09270, SSO_RS09345, SSO_RS09575, SSO_RS12520, SSO_RS14920, SSO_RS14940, SSO_RS14945, SSO_RS08385, SSO_RS09580
Mixed, incl. Extracellular region, and SpoVT-AbrB domain superfamily: SSO_RS14925, SSO_RS17230, SSO_RS14930, SSO_RS14935, SSO_RS08000, SSO_RS08005, SSO_RS08420, SSO_RS16375, SSO_RS09575, SSO_RS12520, SSO_RS14920, SSO_RS14940, SSO_RS14945, SSO_RS08385, SSO_RS09580
Mixed, incl. Extracellular region, and Transposase activity: SSO_RS14925, SSO_RS17230, SSO_RS14930, SSO_RS14935, SSO_RS08000, SSO_RS08005, SSO_RS12520, SSO_RS14920, SSO_RS14940, SSO_RS14945
Mixed, incl. EamA-like transporter family, and Modulation of process of another organism: SSO_RS14925, SSO_RS17230, SSO_RS14930, SSO_RS14935, SSO_RS14920
Transcription, DNA-templated, and Helicase/UvrB, N-terminal: rpoD, rpoA2, rpoA1, rpoB1, tfE, rpoG, SSO_RS01390, rpoM-1, Dph2, SSO_RS01555, SSO_RS01990, rpoE1, TFB-1, SSO_RS02370, bax1, SSO_RS03060, rpoF, TFB-2, tfIID, SSO_RS04770, SSO_RS09060, rpoB2, rpoN, rpoH, rpoM-like, rpoL, rpoP, rpoK, rpoM-2
Extracellular region, and SpoVT-AbrB domain superfamily: SSO_RS08420, SSO_RS16375, SSO_RS09575, SSO_RS08385, SSO_RS09580
Pae0151-like, PIN domain: SSO_RS07280, SSO_RS07285, vapB, SSO_RS09270, SSO_RS09345
Transcription, DNA-templated, and Helicase/UvrB, N-terminal: rpoD, rpoA2, rpoA1, rpoB1, tfE, rpoG, SSO_RS01390, SSO_RS01555, SSO_RS01990, rpoE1, TFB-1, SSO_RS03060, rpoF, TFB-2, tfIID, SSO_RS04770, SSO_RS09060, rpoB2, rpoN, rpoH, rpoL, rpoP, rpoK, rpoM-2
Mixed, incl. Domain of unknown function DUF4322, and Transposase, ISC1217: SSO_RS04890, SSO_RS08540, SSO_RS08545, SSO_RS10240, SSO2103, SSO2104, SSO_RS11875, SSO9761
Mixed, incl. Peptidase aspartic, AF0612, and HEPN domain: SSO_RS07410, SSO_RS07425, SSO_RS07430, SSO7710, SSO8288
RNA polymerase: rpoD, rpoA2, rpoA1, rpoB1, rpoE1, rpoB2, rpoN, rpoH, rpoL, rpoP, rpoK
RNA polymerase: rpoD, rpoN, rpoH, rpoL, rpoP, rpoK
Mixed, incl. Transposase, IS116/IS110/IS902, and Transposition: SSO_RS06785, SSO_RS16980, SSO7893, SSO7896, SSO7898
Mixed, incl. Protein of unknown function DUF973, and Transposase, ISC1217: SSO1602, SSO1603, SSO8456, SSO8458, SSO8459, SSO8462
Zinc finger C2H2 superfamily, and Transmembrane: SSO_RS02590, SSO_RS02600, SSO_RS02605, SSO_RS02610, SSO_RS15940
Amino acid permease, and Transmembrane: SSO_RS16590, SSO2544, SSO_RS12350, SSO_RS12355, SSO_RS12360, SSO_RS12365
Mixed, incl. Transposase domain (DUF772), and Domain of unknown function (DUF4322): SSO_RS07220, SSO_RS07225, SSO_RS07230, SSO_RS07235, SSO_RS07240
Basal transcription factors, and RNA polymerase subunit 9: tfE, SSO_RS01390, SSO_RS01555, TFB-1, SSO_RS03060, TFB-2, tfIID, SSO_RS04770, SSO_RS09060, rpoM-2
Basal transcription factors: tfE, SSO_RS01555, TFB-1, TFB-2, tfIID
EKC/KEOPS complex, and rRNA pseudouridine synthesis: SSO_RS02155, kae1, SSO_RS02395, SSO_RS02800, SSO_RS03320
Mixed, incl. RNA helicase, DEAD-box type, Q motif, and NUDIX domain: SSO_RS07870, SSO_RS07875, SSO_RS09930, SSO_RS09935, SSO_RS15355
Mixed, incl. Cellular detoxification, and Chaperone: SSO_RS00040, SSO_RS00140, SSO0111, pdo, pan, psmB1, thsB, sod, pfdA, trxA-1, SSO_RS01905, SSO_RS02095, alaS-like1, pfdB, psmA, psmB2, thsA, SSO_RS05180, SSO_RS05300, trm10, SSO_RS05400, SSO_RS05395, SSO_RS05405, SSO_RS05410, SSO_RS07105, msr, glpK1, SSO_RS07745, bcp-1, bcp-2, glpK-2, SSO_RS10490, SSO_RS10700, SSO_RS11180, trxB-3, SSO_RS11890, phrB, cobB, SSO_RS12675, bcp-4, SSO_RS12790, SSO_RS12970, ape1, SSO_RS13130, trxB-2, SSO_RS13580, SSO_RS13665, thsC, SSO_RS14570, SSO_RS14615, pip, SSO_RS15425, SSO_RS15540
Mixed, incl. Chaperone, and TPR repeat: SSO_RS00040, SSO_RS00140, SSO0111, pan, psmB1, thsB, pfdA, SSO_RS01905, SSO_RS02095, alaS-like1, pfdB, psmA, psmB2, thsA, SSO_RS05180, SSO_RS05300, trm10, SSO_RS05400, SSO_RS05395, SSO_RS05405, SSO_RS05410, SSO_RS07105, glpK1, SSO_RS07745, glpK-2, SSO_RS10700, SSO_RS11180, SSO_RS11890, cobB, SSO_RS12675, SSO_RS13130, SSO_RS13580, SSO_RS13665, thsC, SSO_RS14570, pip, SSO_RS15425, SSO_RS15540
Mixed, incl. Chaperone, and TPR repeat: SSO0111, pan, psmB1, thsB, pfdA, SSO_RS01905, alaS-like1, pfdB, psmA, psmB2, thsA, SSO_RS05180, trm10, SSO_RS05400, SSO_RS05395, SSO_RS05405, SSO_RS05410, SSO_RS07105, glpK1, SSO_RS07745, glpK-2, SSO_RS10700, SSO_RS11180, SSO_RS11890, SSO_RS12675, SSO_RS13130, SSO_RS13580, thsC, SSO_RS14570, pip, SSO_RS15425, SSO_RS15540
Mixed, incl. Chaperone, and Adaptive Immune System: SSO0111, pan, psmB1, thsB, pfdA, alaS-like1, pfdB, psmA, psmB2, thsA, glpK1, SSO_RS07745, glpK-2, SSO_RS10700, SSO_RS11890, SSO_RS12675, SSO_RS13130, SSO_RS13580, thsC, SSO_RS14570
Mixed, incl. Adaptive Immune System, and Tetratricopeptide repeats: SSO0111, pan, psmB1, alaS-like1, psmA, psmB2, glpK1, SSO_RS07745, glpK-2, SSO_RS10700, SSO_RS11890, SSO_RS12675, SSO_RS13130, SSO_RS13580
Proteasome, and Glycerol kinase: SSO0111, pan, psmB1, psmA, psmB2, glpK-2
Tetratricopeptide repeats, and alanyl-tRNA aminoacylation: alaS-like1, SSO_RS10700, SSO_RS11890, SSO_RS13130, SSO_RS13580
Chaperone: thsB, pfdA, pfdB, thsA, thsC, SSO_RS14570
Serine/threonine-protein kinase, active site, and Archaellum regulatory network B, C-terminal: SSO_RS05180, SSO_RS05400, SSO_RS05395, SSO_RS05405, SSO_RS05410, SSO_RS11180, SSO_RS15425, SSO_RS15540
Protein deacylation, and CDC48, domain 2: SSO_RS00040, SSO_RS00140, SSO_RS02095, SSO_RS05300, cobB, SSO_RS13665
Cellular detoxification, and Rhodanese Homology Domain: pdo, sod, trxA-1, msr, bcp-1, bcp-2, SSO_RS10490, trxB-3, phrB, bcp-4, SSO_RS12790, trxB-2, SSO_RS14615
